Gluconeogenesis in Hymenobacter roseosalivarius DSM 11622

Class: Carbohydrate biosynthesis. Proteins placed by automatic annotation (unreviewed entries).

Member: triose-phosphate isomerase (EC 5.3.1.1). Genes: tpiA (SAMN00120144_1486, A0A1W1V1E3)
  D-glyceraldehyde 3-phosphate = dihydroxyacetone phosphate [RHEA:18585]
Member: phosphoenolpyruvate carboxykinase (ATP) (EC 4.1.1.49). Genes: pckA (SAMN00120144_4153, A0A1W1W002)
  oxaloacetate + ATP = phosphoenolpyruvate + ADP + CO2 [RHEA:18617]
Member: pyruvate carboxylase (EC 6.4.1.1). Genes: SAMN00120144_1247 (A0A1W1W4Q0)
  hydrogencarbonate + pyruvate + ATP = oxaloacetate + ADP + phosphate + H(+) [RHEA:20844]
